Polyketide sugar unit biosynthesis - Blautia pseudococcoides
KEGG pathway byl00523
Organism: Blautia pseudococcoides (Prokaryotes > Bacteria > Clostridia > Blautia)
Derived from the reference map by orthology, which does not show that the pathway is active here.
Class: Metabolism > Metabolism of terpenoids and polyketides

[dTDP-L-Rha biosynthesis, Glc-1P => dTDP-L-Rha (module M00793, complete in this genome)]
1) D-Glucose 1-phosphate => dTDP-glucose. dTTP + D-Glucose 1-phosphate <=> Diphosphate + dTDP-glucose (R02328, EC 2.7.7.24). Catalysed by glucose-1-phosphate thymidylyltransferase: A4V09_05330.
2) dTDP-glucose => dTDP-4-oxo-6-deoxy-D-glucose. dTDP-glucose <=> dTDP-4-oxo-6-deoxy-D-glucose + H2O (R06513, EC 4.2.1.46). Catalysed by dTDP-glucose 4,6-dehydratase: A4V09_05315.
3) dTDP-4-oxo-6-deoxy-D-glucose <=> dTDP-4-dehydro-beta-L-rhamnose (R06514, EC 5.1.3.13). Catalysed by dTDP-4-dehydrorhamnose 3,5-epimerase: A4V09_02420.
4) dTDP-4-dehydro-beta-L-rhamnose => dTDP-L-rhamnose. dTDP-L-rhamnose + NADP+ <=> dTDP-4-dehydro-beta-L-rhamnose + NADPH + H+ (R02777, EC 1.1.1.133). Catalysed by dTDP-4-dehydrorhamnose reductase: A4V09_05325.

[Compounds on the reference map, across all species]
D-Glucose 1-phosphate; dTDP-4-dehydro-beta-L-rhamnose; dTDP-glucose; dTDP-6-deoxy-beta-L-talose; dTDP-L-rhamnose; dTDP-4-amino-4,6-dideoxy-D-glucose; dTDP-D-glucuronate; dTDP-3,4-dioxo-2,6-dideoxy-D-glucose; dTDP-D-fucose; dTDP-4-dimethylamino-4,6-dideoxy-5-C-methyl-D-allose; dTDP-4-oxo-5-C-methyl-L-rhamnose; dTDP-4-amino-4,6-dideoxy-5-C-methyl-D-allose; dTDP-4-oxo-6-deoxy-D-glucose; dTDP-3-oxo-6-deoxy-D-glucose; dTDP-3-oxo-4,6-dideoxy-D-glucose; dTDP-3-amino-3,4,6-trideoxy-D-glucose; dTDP-D-desosamine; dTDP-6-deoxy-D-allose; dTDP-3-methyl-4-oxo-2,6-dideoxy-L-allose; dTDP-L-mycarose; Maltol; dTDP-L-megosamine; dTDP-L-olivose; dTDP-L-oleandrose; dTDP-4-oxo-2,6-dideoxy-D-glucose; dTDP-3-amino-3,6-dideoxy-D-glucose; dTDP-4-oxo-6-deoxy-D-allose; dTDP-4-oxo-2,6-dideoxy-L-mannose; dTDP-4-oxo-2,6-dideoxy-D-allose; dTDP-D-mycaminose; dTDP-3-amino-2,3,6-trideoxy-4-keto-D-glucose; dTDP-5-dimethyl-L-lyxose; dTDP-3-oxo-2,6-dideoxy-D-glucose; dTDP-2,6-dideoxy-D-kanosamine; dTDP-D-angolosamine; dTDP-4-oxo-2,3,6-trideoxy-D-glucose; dTDP-4-amino-2,3,4,6-tetradeoxy-D-glucose; dTDP-D-forosamine; dTDP-3-methyl-4-oxo-2,6-dideoxy-D-glucose; dTDP-3-amino-3,6-dideoxy-alpha-D-galactopyranose; dTDP-3-dimethylamino-3,6-dideoxy-alpha-D-galactopyranose; dTDP-3-dehydro-6-deoxy-alpha-D-galactopyranose; dTDP-3-acetamido-3,6-dideoxy-alpha-D-galactopyranose; dTDP-alpha-D-fucofuranose; dTDP-3-O-methyl-4-oxo-2,6-dideoxy-L-mannose; dTDP-3-N,N-dimethylamino-2,3,6-trideoxy-4-keto-D-glucose; dTDP-3-N,N-dimethylamino-4-oxo-2,3,6-trideoxy-L-allose; dTDP-4-hydroxyamino-4,6-dideoxy-alpha-D-glucose; dTDP-4-deoxy-4-thio-alpha-D-digitoxose; dTDP-3-O-methyl-beta-L-rhamnose; dTDP-4-oxo-alpha-D-xylose; dTDP-4-oxo-2-deoxy-alpha-D-pentos-2-ene; dTDP-4-oxo-2-deoxy-beta-L-xylose; dTDP-4-amino-2,4-dideoxy-beta-L-xylose; dTDP-4-methylamino-2,4-dideoxy-beta-L-xylose; dTDP-4-ethylamino-3-O-methyl-2,4-dideoxy-L-threo-pentopyranose; dTDP-3-methyl-4-oxo-alpha-D-ribopyranose; dTDP-madurosamine

[Modules complete in this genome]
  dTDP-L-Rha biosynthesis, Glc-1P => dTDP-L-Rha (M00793)

[Related pathways]
  Novobiocin biosynthesis; Amino sugar and nucleotide sugar metabolism; Streptomycin biosynthesis
